Organism: Pseudoblastomonas halimionae. Proteins placed by automatic annotation (unreviewed entries).

Sub-pathway: FAD from FMN
Step 1 of 1: FAD synthase (EC 2.7.7.2); riboflavin kinase (EC 2.7.1.26). Genes: GRI68_12270 (A0A6I4U5E9)
  FMN + ATP + H(+) = FAD + diphosphate [RHEA:17237]
  riboflavin + ATP = FMN + ADP + H(+) [RHEA:14357]

Pathway: FAD biosynthesis (cofactor biosynthesis) in Pseudoblastomonas halimionae.
